# Protein biosynthesis > translation elongation > eEF2 mRNA-translocation factor activity > regulatory eEF2 diphthamide-modification > diphthine amidation accessory protein (DPH7)

Organism: Secale cereale
Source: MapMan bin assignment (PLAZA 5.0)

Genes assigned to this bin (1):
- GWHGASIY009520

Identifier: 17.5.2.2.7
Parent bin: Protein biosynthesis > translation elongation > eEF2 mRNA-translocation factor activity > regulatory eEF2 diphthamide-modification
